Atrazine degradation - Enterobacter intestinihominis
KEGG pathway eit00791
Organism: Enterobacter intestinihominis (Prokaryotes > Bacteria > Enterobacteria > Enterobacter)
Derived from the reference map by orthology, which does not show that the pathway is active here.
Only part of this genome's gene assignments is listed here.
Class: Metabolism > Xenobiotics biodegradation and metabolism

Reactions
Urea => CO2. Urea + H2O <=> CO2 + 2 Ammonia (R00131, EC 3.5.1.5). Catalysed by urease subunit alpha: ureC (ACN6BD_19275).
Urea => HCO3-. Urea + 2 H2O <=> HCO3- + 2 Ammonia (R13420, EC 3.5.1.5). Catalysed by urease subunit alpha: ureC.
